# Carbapenem biosynthesis - Neorhizobium petrolearium
KEGG pathway npm00332
Organism: Neorhizobium petrolearium (Prokaryotes > Bacteria > Alphaproteobacteria > Neorhizobium)
Derived from the reference map by orthology, which does not show that the pathway is active here.
Class: Metabolism > Biosynthesis of other secondary metabolites

Carbapenems are broad-spectrum beta-lactam antibiotics, which are often considered as the antibiotics of last resort. A naturally occurring carbapenem, thienamycin, was first discovered in Streptomyces cattleya. This diagram shows how a simple carbapenem, carbapenem-3-carboxylate, is synthesized from malonyl-CoA and pyrroline-5-carboxylate. For structurally complex carbapenems, such as thienamycin, olivanic acid, epi-thienamycin and carbapenems of the OA-6129 group, uncertainty remains about the mechanism and timing for the inversion of the C-5 carbapenam bridgehead, the desaturation of the C-2/C-3 bond and the attachment of the C-2 and C-6 side chains.

Reactions:
  L-Glutamate => L-Glutamyl 5-phosphate. ATP + L-Glutamate <=> ADP + L-Glutamyl 5-phosphate (R00239, EC 2.7.2.11). Catalysed by glutamate 5-kinase: proB (QEO92_23340).
  L-Glutamyl 5-phosphate => L-Glutamate 5-semialdehyde. L-Glutamate 5-semialdehyde + Orthophosphate + NADP+ <=> L-Glutamyl 5-phosphate + NADPH + H+ (R03313, EC 1.2.1.41). Catalysed by glutamate-5-semialdehyde dehydrogenase: QEO92_23345.

Compounds on the reference map, across all species:
CoA; L-Glutamate; Malonyl-CoA; L-Cysteine; L-Proline; Pantetheine; Pantetheine 4'-phosphate; L-Glutamate 5-semialdehyde; L-Glutamyl 5-phosphate; (S)-1-Pyrroline-5-carboxylate; Thienamycin; (5R)-Carbapen-2-em-3-carboxylate; Epithienamycin E; (2S,5S)-trans-Carboxymethylproline; (3S,5S)-Carbapenam-3-carboxylic acid; 8-Dehydroxythienamycin; Northienamycin; OA-6129 B1; OA-6129 B2; N-Acetylthienamycin; Epithienamycin F; OA-6129 A; OA-6129 C; MM 4550; Deacetylepithienamycin F; C20817; C20818; C20819; 2,3-Dihydrothienamycin; C20821; C20822; C20823

Related pathways:
  Arginine and proline metabolism
